Organism: Talaromyces atroroseus. Proteins placed by automatic annotation (unreviewed entries).

Sub-pathway: sulfite from sulfate
Step 1 of 3: sulfate adenylyltransferase (EC 2.7.7.4); adenylyl-sulfate kinase (EC 2.7.1.25). Genes: MET3 (UA08_01962, A0A1Q5QCC9)
  sulfate + ATP + H(+) = adenosine 5'-phosphosulfate + diphosphate [RHEA:18133]
  adenosine 5'-phosphosulfate + ATP = 3'-phosphoadenylyl sulfate + ADP + H(+) [RHEA:24152]
Step 2 of 3: adenylyl-sulfate kinase (EC 2.7.1.25). Genes: UA08_04520 (A0A225AXT1)
  adenosine 5'-phosphosulfate + ATP = 3'-phosphoadenylyl sulfate + ADP + H(+) [RHEA:24152]

Pathway: hydrogen sulfide biosynthesis (sulfur metabolism) in Talaromyces atroroseus.
